Mureine biosynthesis in Coprothermobacter proteolyticus DSM 5265

Genome GCF_000020945.1 (Other_Bacteria); 11 of 11 orthologous groups present.

- MurA, UDP-N-acetylglucosamine enolpyruvyl transferase (COG0766; EC 2.5.1.7): COPRO5265_RS03350 (WP_012544788.1, 425 aa)
- MurB, UDP-N-acetylmuramate dehydrogenase (COG0812; 1.3.1.98): COPRO5265_RS05460 (WP_012544558.1, 280 aa)
- MurC, UDP-N-acetylmuramate-alanine ligase (COG0773; EC 6.3.2.8): COPRO5265_RS03755 (WP_012543896.1, 451 aa)
- MurD, UDP-N-acetylmuramoylalanine-D-glutamate ligase (COG0771; EC 6.3.2.9): COPRO5265_RS03130 (WP_012543887.1, 441 aa)
- MurE, UDP-N-acetylmuramyl tripeptide synthase (COG0769; EC 6.3.2.13): COPRO5265_RS05370 (WP_012544193.1, 433 aa)
- MurF, UDP-N-acetylmuramyl pentapeptide synthase (COG0770; EC 6.3.2.10): COPRO5265_RS03120 (WP_012544614.1, 440 aa)
- Rfe, UDP-N-acetylmuramyl pentapeptide phosphotransferase/UDP-N-acetylglucosamine-1-phosphate transferase (COG0472; EC 2.7.8.13): COPRO5265_RS03125 (WP_012544708.1, 284 aa), COPRO5265_RS03340 (WP_012544117.1, 323 aa)
- MurG, UDP-N-acetylglucosamine:LPS N-acetylglucosamine transferase (COG0707; EC 2.4.1.227): COPRO5265_RS03140 (WP_012544071.1, 294 aa)
- MurI, Glutamate racemase (COG0796; EC 5.1.1.3): COPRO5265_RS02200 (WP_236608238.1, 254 aa)
- DdlA, D-alanine-D-alanine ligase (COG1181; EC 6.3.2.4): COPRO5265_RS03145 (WP_012544524.1, 304 aa)
- Alr, Alanine racemase (COG0787; EC 5.1.1.1): COPRO5265_RS05830 (WP_012544188.1, 348 aa)
